Glycerophospholipid metabolism in Ruthenibacterium lactatiformans

Class: Membrane lipid metabolism. Proteins placed by automatic annotation (unreviewed entries).

Member: glycerol-3-phosphate dehydrogenase [NAD(P)(+)] (EC 1.1.1.94). Genes: TQ39_00790 (A0A0D8J353)
  sn-glycerol 3-phosphate + NADP(+) = dihydroxyacetone phosphate + NADPH + H(+) [RHEA:11096]
